flavonoid biosynthesis (in equisetum)

Organism: Oryza sativa japonica
Source: OryzaCyc PMN 17 (computationally predicted pathway/genome database)

Reactions in order:
1. 3 H+ + (E)-4-coumaroyl-CoA + 3 malonyl-CoA => naringenin chalcone + 3 CO2 + 4 coenzyme A (EC 2.3.1.74; NARINGENIN-CHALCONE-SYNTHASE-RXN)
   enzyme: chalcone synthase, encoded by Os07g0526400, Os10g0162856, Os11g0566800, Os07g0411300, Os10g0484800, Os11g0529036, Os11g0529125, Os11g0529500, Os07g0525900, Os07g0501100, Os05g0212900, Os01g0602600, Os11g0530600, Os04g0103900, Os07g0214900
2. naringenin chalcone => (2S)-naringenin (EC 5.5.1.6; APIGNAR-RXN)
   no enzyme is linked to this step in the database
3. (2S)-naringenin + dioxygen + Red-NADPH-Hemoprotein-Reductases => (2S)-eriodictyol + Ox-NADPH-Hemoprotein-Reductases + H2O + H+ (EC 1.14.14.82; RXN-7652)
   no enzyme is linked to this step in the database
4. (2S)-eriodictyol + dioxygen + 2-oxoglutarate => (+)-taxifolin + CO2 + succinate (EC 1.14.11.9; RXN-7775)
   no enzyme is linked to this step in the database
5. (+)-taxifolin + 2-oxoglutarate + dioxygen => quercetin + succinate + CO2 + H2O (EC 1.14.20.6; RXN-527)
   no enzyme is linked to this step in the database
6. (2S)-eriodictyol + Red-NADPH-Hemoprotein-Reductases + dioxygen => (2S)-dihydrotricetin + Ox-NADPH-Hemoprotein-Reductases + H2O (EC 1.14.13.88; RXN-7921)
   no enzyme is linked to this step in the database
   follows step 3
7. (2S)-eriodictyol + 2-oxoglutarate + dioxygen => luteolin + succinate + CO2 + H2O (EC 1.14.20.5; RXN-7687)
   no enzyme is linked to this step in the database
   follows step 3
8. (2S)-naringenin + 2-oxoglutarate + dioxygen => (+)-dihydrokaempferol + succinate + CO2 (EC 1.14.11.9; NARINGENIN-3-DIOXYGENASE-RXN)
   no enzyme is linked to this step in the database
   follows step 2
9. (+)-dihydrokaempferol + 2-oxoglutarate + dioxygen => kaempferol + succinate + CO2 + H2O + H+ (EC 1.14.20.6; RXN1F-93)
   no enzyme is linked to this step in the database
10. (2S)-naringenin + 2-oxoglutarate + dioxygen => apigenin + succinate + CO2 + H2O + H+ (EC 1.14.20.5; RXN-7686)
   enzyme: naringenin 2-oxoglutarate oxygen oxidoreductase, encoded by FNS I-1; activated by L-ascorbate, Fe2+; evidence: PMID 18304453. Note: Utilizing the sequence of the Petroselinum crispum flavone synthase I the TIGR rice index was screened and a gene (FNS I-1) encoding a rice flavone synthase I identified. The cDNA was cloned, expressed in Escherichia coli and the protein purified to homogeneity. The flavone synthase I catalyzed efficiently the introduction of the double bond (C2-C3) to the flavanone (S)-naringenin producing the flavone apigenin in the process. The (R)-naringenin was only converted at 13% of the catalytic activity of (S)-naringenin. The FNS I-1 from rice is the first flavone synthase I characterized outside the Apiaceae family [PMID 18304453].
   follows step 2

Genes (15): Os07g0526400, Os10g0162856, Os11g0566800, Os07g0411300, Os10g0484800, OsPKS22, Os11g0529500, Os07g0525900, Os07g0501100, Os05g0212900, OsPKS01, Os11g0530600, Os04g0103900, Os07g0214900, FNS I-1

Identifier: PWY-6787
Pathway class: Flavonoid Biosynthesis
References: PMID 11724379, 3738520, 8672888, 3321063, 10536025, 10514319, 10975502, 11402179, 21301385, 20170379, 20011829, 21353683

Summary:
Supporting evidence for this pathway in Oryza sativa Japonica Group: The expected taxonomic range of the pathway includes Oryza sativa Japonica Group, and, enzyme(s) that catalyzes one or more of the key reactions in this pathway were predicted in Oryza sativa Japonica Group. Summary from MetaCyc: General Background Flavonoids are secondary metabolites formed from phenylpropanoid and fatty acid derivatives and have important functions, acting as UV-B protectors [PMID 11724379], attractors of pollinators and seed dispersers, insect feeding attractors, anti-feedants, signal molecules in legume-rhizobium bacteria interactions [PMID 3738520], and fungicides. Flavonoids have also received a lot of attention due to their effect of human health. In some plant species, flavonoids are required for fertility, but this is not the case in Arabidopsis [PMID 8672888]. Biosynthesis is thought to occur in the cytoplasm through enzymes that are associated with the endoplasmatic reticulum membranes [PMID 3321063] where the enzymes form a large, macromolecular complex [PMID 10536025]. The structure of the major flavonoids in Arabidopsis have recently been described [PMID 10514319]. Under greenhouse conditions, only kaempferol glycosides accumulate in Arabidopsis. With higher UV exposure, quercetin metabolites can be detected as well [PMID 10514319]. Most flavonoids accumulate in the vacuole, the cuticular wax and in the cell wall [PMID 10975502]. Flavonoids are secondary metabolites formed from phenylpropanoid and fatty acid derivatives and have important functions, acting as UV-B protectors [PMID 11724379], attractors of pollinators and seed dispersers, insect feeding attractors, anti-feedants, signal molecules in legume-rhizobium bacteria interactions [PMID 3738520], and fungicides. Flavonoids have also received a lot of attention due to their effect of human health. In some plant species, flavonoids are required for fertility, but this is not the case in Arabidopsis [PMID 8672888]. Biosynthesis is thought to occur in the cytoplasm through enzymes that are associated with the endoplasmic reticulum membranes [PMID 3321063] where the enzymes form a large, macromolecular complex [PMID 10536025]. The structure of the major flavonoids in Arabidopsis have recently been described [PMID 10514319]. Under greenhouse conditions, only kaempferol glycosides accumulate in Arabidopsis. With higher UV exposure, quercetin metabolites can be detected as well [PMID 10514319]. Most flavonoids accumulate in the vacuole, the cuticular wax and in the cell wall [PMID 10975502]. Flavonoids constitute a relatively diverse family of aromatic molecules that are derived from Phenylalanine and malonyl-coenzyme A (CoA; via the fatty acidic pathway). [PMID 11402179] There are six major subgroups found in most higher plants: the chalcones, flavones, flavonols, flavandiols, anthocyanins, and condensed tannins (proanthocyanidins); a seventh group, the aurones, are not ubiquitos. Isoflavonoids are found mostly in legumes but also in a small number of non-legume plants and another specialized form of flavonoids, the phlobaphenes (monomers: 3-deoxyanthocyanins), have been detected in only a few species so far. Stilbenes, closely related to flavonoids, are synthesized by yet another group of unrelated species. About This Pathway Equisetum arvense (horsetail) grows in moist areas of temperate regions. The shoot has high levels of silicate and has been traditionally used as a cleansing agent. It is also used for a wide range of medicinal uses as it has a number of secondary metabolites that are bioactive agents[PMID 21301385]. The infertile shoots posses high levels of flavonoids, caffeic esters and complex glucosides. The fertile portion or the sporophyte lacks flavonoids. The equisetum flavonoids were shown to have antioxidant, germination-inhibitory and hepatoprotective effects [PMID 20170379], [PMID 20011829]. The protoflavones; protoapigenin and protogenkwaninare are promising anticarcinogenic agents. This pathway shows the flavonoid biosynthesis in infertile shoots of horsetail. 2-oxoglutarate-dependent dioxygenases convert flavonones, like NAR or eriodictyol, to flavones, dihydroflavonols and flavonols. The expression of flavone synthase I was demonstrated for the first time to occur in a plant taxon outside of Apiaceae [PMID 21353683].
